One subsystem of Gut microbiome atlas model msp_1017, a genome-scale metabolic model of unclassified Agathobaculum (metagenomic species pangenome msp_1017): 16 reactions.
The model file names no subsystems; reactions are grouped by the subsystem or pathway that their identifiers have in BiGG, VMH, KEGG or MetaCyc, so a group may be only a fragment of its pathway.

1. L-Serine hydro-lyase (adding indoleglycerol-phosphate), EC 4.2.1.20
   L-Serine + indol → H2O + L-Tryptophan  (cytosol)

2. Phosphoenolpyruvate:D-erythrose-4-phosphate, EC 2.5.1.54, 4.1.2.15
   H2O + Phosphoenolpyruvate + D-Erythrose4-phosphate → Phosphate + H+ + DAHP  (cytosol)

3. 2-Dehydro-3-deoxy-D-arabino-heptonate 7-phosphate phosphate-lyase, EC 4.2.3.4, 4.6.1.3
   DAHP → Phosphate + H+ + 5-Dehydroquinate  (cytosol)

4. 3-Dehydroquinate hydro-lyase, EC 4.2.1.10
   5-Dehydroquinate → H2O + 3-Dehydroshikimate  (cytosol)

5. Shikimate:NADP+ 5-oxidoreductase, EC 1.1.1.25, 1.1.1.282
   NADP + Shikimate ⇌ NADPH + H+ + 3-Dehydroshikimate  (cytosol)

6. (1S,2R)-1-C-(indol-3-yl)glycerol 3-phosphate, EC 4.1.2.8, 4.2.1.20
   Glyceraldehyde3-phosphate + indol → Indoleglycerol phosphate  (cytosol)

7. ATP:shikimate 3-phosphotransferase, EC 2.7.1.71
   ATP + Shikimate → ADP + 3-phosphoshikimate  (cytosol)

8. Phosphoenolpyruvate:3-phosphoshikimate, EC 2.5.1.19
   Phosphoenolpyruvate + 3-phosphoshikimate ⇌ Phosphate + H+ + 5-O--1-Carboxyvinyl-3-phosphoshikimate  (cytosol)

9. 5-O-(1-Carboxyvinyl)-3-phosphoshikimate phosphate-lyase, EC 4.2.3.5
   5-O--1-Carboxyvinyl-3-phosphoshikimate → Phosphate + H+ + Chorismate  (cytosol)

10. Chorismate pyruvate-lyase (amino-accepting), EC 4.1.3.27
   NH3 + Chorismate → H2O + Pyruvate + H+ + Anthranilate  (cytosol)

11. N-(5-Phospho-D-ribosyl)anthranilate:pyrophosphate, EC 2.4.2.18
   Anthranilate + PRPP → PPi + N-5-phosphoribosyl-anthranilate  (cytosol)

12. N-(5-Phospho-beta-D-ribosyl)anthranilate ketol-isomerase, EC 5.3.1.24
   N-5-phosphoribosyl-anthranilate ⇌ 1-(2-carboxyphenylamino)-1-deoxyribulose 5-phosphate  (cytosol)

13. 1-(2-Carboxyphenylamino)-1-deoxy-D-ribulose-5-phosphate, EC 4.1.1.48
   H+ + 1-(2-carboxyphenylamino)-1-deoxyribulose 5-phosphate → H2O + CO2 + Indoleglycerol phosphate  (cytosol)

14. Chorismate pyruvate-lyase (amino-accepting), EC 4.1.3.27
   L-Glutamine + Chorismate → Pyruvate + L-Glutamate + H+ + Anthranilate  (cytosol)

15. Chorismate pyruvatemutase, EC 5.4.99.5
   Chorismate → Prephenate  (cytosol)

16. Prephenate:NAD+ oxidoreductase(decarboxylating), EC 1.3.1.12, 1.3.1.43, 1.3.1.52
   NAD + Prephenate → NADH + CO2 + p-hydroxyphenylpyruvate  (cytosol)

Subsystem: Phenylalanine, tyrosine and tryptophan biosynthesis